MapMan bin: Multi-process regulation > Programmed Cell Death (PCD) system > PCD regulatory protein (CAD1)
Species: Triticum aestivum
Database: MapMan bin assignment (PLAZA 5.0)
Identifier: 27.2.11
Parent bin: Multi-process regulation > Programmed Cell Death (PCD) system

Genes assigned to this bin (6):
LOC123061919, LOC123070609, LOC123091530, LOC123096488, LOC123086464, LOC123079014
